MapMan bin: Protein homeostasis > ubiquitin-proteasome system > N-degron pathways > Pro/N-degron pathway > GID ubiquitination complex > N-recognin component GID4/GID10
Species: Fragaria vesca
Database: MapMan bin assignment (PLAZA 5.0)
Identifier: 19.2.1.3.1.4
Parent bin: Protein homeostasis > ubiquitin-proteasome system > N-degron pathways > Pro/N-degron pathway > GID ubiquitination complex

Genes assigned to this bin (1):
- FvH4_6g13220
